5-phospho-alpha-D-ribose 1-diphosphate biosynthesis in Amycolatopsis endophytica

Class: Metabolic intermediate biosynthesis. Proteins placed by automatic annotation (unreviewed entries).

Sub-pathway: 5-phospho-alpha-D-ribose 1-diphosphate from D-ribose 5-phosphate (route I)
Step 1 of 1: ribose-phosphate diphosphokinase (EC 2.7.6.1). Genes: prs (HNR02_002763, A0A853B357)
  D-ribose 5-phosphate + ATP = 5-phospho-alpha-D-ribose 1-diphosphate + AMP + H(+) [RHEA:15609]
